G1 phase

Organism: Oryza punctata
Source: Plant Reactome R-OPU-9640760

Inferred computationally, by protein orthology, from the curated rice pathway; names of forms and residue numbers follow that pathway's proteins.

Parent pathway: Mitosis

Steps (the source gives no order; links and order are inferred where one step's product is used by another):

(1) Formation of partially active CDKA:CycD complex
Equation: OPUNC02G01260 + CycD => CDKA:CycD
Compartment: nucleoplasm
Where:
  CycD = any of OPUNC09G07380, OPUNC09G00350, OPUNC09G11610, OPUNC08G16140
  CDKA:CycD = complex of OPUNC02G01260, CycD
Followed by: step 2, step 3

(2) Formation of active Phospho-CDKA:CycD complex
Equation: CDKA:CycD + ATP => Phospho-CDKA:CycD + ADP
Compartment: nucleoplasm
Catalyst: CAK:CycH-1, cyclin-dependent protein serine/threonine kinase activity (EC 2.7.11.22)
Where:
  Phospho-CDKA:CycD = complex of CycD, phospho-OPUNC02G01260
  phospho-OPUNC02G01260: with phosphorylated residue
  CAK:CycH-1 = complex of Ghost homologue of CAK, OPUNC03G30630

(3) Inactivation of CDKA:CycD complex by binding of CDK inhibitors
Equation: KRP + CDKA:CycD => CDKA:CycD:KRP
Compartment: nucleoplasm
Where:
  KRP = any of OPUNC02G30830, OPUNC11G16340, OPUNC10G11300
  CDKA:CycD:KRP = complex of KRP, CDKA:CycD

Genes (9): OPUNC02G01260, OPUNC02G30830, OPUNC03G30630, OPUNC08G16140, OPUNC09G00350, OPUNC09G07380, OPUNC09G11610, OPUNC10G11300, OPUNC11G16340